A KEGG organism pathway
Organism: Methylocystis heyeri (Prokaryotes > Bacteria > Alphaproteobacteria > Methylocystis)
The steps and any description are KEGG's general ones. This genome's genes are matched to them by orthology.
Only part of this genome's gene assignments is listed here.

Reactions:
- D-Ornithine <=> 5-Amino-2-oxopentanoic acid. D-Ornithine + 2-Oxo acid <=> 5-Amino-2-oxopentanoic acid + D-Amino acid (R02459, EC 2.6.1.21). Catalysed by D-alanine transaminase: H2LOC_011520.
- D-Arginine <=> 5-Guanidino-2-oxopentanoate. D-Arginine + 2-Oxo acid <=> 5-Guanidino-2-oxopentanoate + D-Amino acid (R02924, EC 2.6.1.21). Catalysed by D-alanine transaminase: H2LOC_011520.
- L-Alanine <=> D-Alanine (R00401, EC 5.1.1.1). Catalysed by alanine racemase: alr (H2LOC_003055).
- D-Alanine <=> Pyruvate. D-Alanine + 2-Oxoglutarate <=> Pyruvate + D-Glutamate (R01148, EC 2.6.1.21). Catalysed by D-alanine transaminase: H2LOC_011520.
- D-Alanine => D-Alanyl-D-alanine. ATP + 2 D-Alanine <=> ADP + Orthophosphate + D-Alanyl-D-alanine (R01150, EC 6.3.2.4). Catalysed by D-alanine-D-alanine ligase: H2LOC_008205.
- D-Alanine <=> Pyruvate. D-Amino acid + Pyruvate <=> 2-Oxo acid + D-Alanine (R01344, EC 2.6.1.21). Catalysed by D-alanine transaminase: H2LOC_011520.
- D-Glutamine => D-Glutamate. D-Glutamine + H2O <=> D-Glutamate + Ammonia (R01579, EC 3.5.1.2). Catalysed by phosphoribosylformylglycinamidine synthase subunit PurQ / glutaminase: purQ (H2LOC_007495).
- D-Glutamate => UDP-N-acetylmuramoyl-L-alanyl-D-glutamate. ATP + UDP-N-acetylmuramoyl-L-alanine + D-Glutamate <=> ADP + Orthophosphate + UDP-N-acetylmuramoyl-L-alanyl-D-glutamate (R02783, EC 6.3.2.9). Catalysed by UDP-N-acetylmuramoylalanine--D-glutamate ligase: H2LOC_008275.
- N-Acetyl-D-glutamate <=> N-Acetyl-L-glutamate (R13097, EC 5.1.1.25). Catalysed by L-Ala-D/L-Glu epimerase / N-acetyl-D-glutamate racemase: H2LOC_015130.
- L-Glutamate <=> D-Glutamate (R00260, EC 5.1.1.3). Catalysed by glutamate racemase: H2LOC_016780.
- D-Phenylalanine <=> Phenylpyruvate. D-Phenylalanine + 2-Oxoglutarate <=> Phenylpyruvate + D-Glutamate (R01582, EC 2.6.1.21). Catalysed by D-alanine transaminase: H2LOC_011520.
- LL-2,6-Diaminoheptanedioate <=> meso-2,6-Diaminoheptanedioate (R02735, EC 5.1.1.7). Catalysed by diaminopimelate epimerase: H2LOC_008035.
- meso-2,6-Diaminoheptanedioate => L-Lysine. meso-2,6-Diaminoheptanedioate <=> L-Lysine + CO2 (R00451, EC 4.1.1.20). Catalysed by diaminopimelate decarboxylase: lysA (H2LOC_019060).
- D-Lysine => 6-Amino-2-oxohexanoate. D-Lysine + 2-Oxo acid <=> 6-Amino-2-oxohexanoate + D-Amino acid (R02851, EC 2.6.1.21). Catalysed by D-alanine transaminase: H2LOC_011520.

The pathway described above: D-Amino acid metabolism - Methylocystis heyeri
KEGG pathway mhey00470
Class: Metabolism > Metabolism of other amino acids
